Organism: Solanum lycopersicum
Source: MapMan bin assignment (MapMan store resource 539)

Genes assigned to this bin (2):
- LOC101245653 (probable histone-arginine methyltransferase 1.3)
- LOC101259821 (probable histone-arginine methyltransferase 1.3)

MapMan bin: Chromatin organisation > post-translational histone modification > histone methylation > arginine methylation > histone methylase (PRMT4)
Identifier: 12.3.1.2.2
Parent bin: Chromatin organisation > post-translational histone modification > histone methylation > arginine methylation
